# SapurV1A.1835s0040 targets

Organism: Salix purpurea
Source: PlantRegMap
Method: promoter scan with the factor's binding motif, no further support

Genes with the motif in their promoter (450):
SapurV1A.0285s0070, SapurV1A.0102s0140, SapurV1A.1651s0020, SapurV1A.0402s0110, SapurV1A.2062s0020, SapurV1A.0001s2140, SapurV1A.0007s0700, SapurV1A.1082s0060, SapurV1A.0293s0160, SapurV1A.0007s0710, SapurV1A.0437s0020, SapurV1A.0191s0170, SapurV1A.0419s0270, SapurV1A.0153s0140, SapurV1A.0317s0040, SapurV1A.0414s0030, SapurV1A.3755s0010, SapurV1A.0341s0170, SapurV1A.2568s0010, SapurV1A.0520s0130, SapurV1A.0016s1030, SapurV1A.0037s0120, SapurV1A.0003s0270, SapurV1A.0634s0010, SapurV1A.0305s0130,
SapurV1A.0543s0160, SapurV1A.0078s0010, SapurV1A.1133s0050, SapurV1A.0071s0460, SapurV1A.0110s0160, SapurV1A.4198s0010, SapurV1A.0896s0010, SapurV1A.0180s0190, SapurV1A.0559s0030, SapurV1A.0070s0800, SapurV1A.0005s0570, SapurV1A.0004s0090, SapurV1A.1304s0030, SapurV1A.0036s0270, SapurV1A.0715s0010, SapurV1A.0155s0370, SapurV1A.0180s0410, SapurV1A.0111s0070, SapurV1A.0008s0580, SapurV1A.0009s1360, SapurV1A.0195s0280, SapurV1A.0131s0090, SapurV1A.0714s0040, SapurV1A.0262s0240, SapurV1A.0377s0190,
SapurV1A.0689s0090, SapurV1A.0213s0250, SapurV1A.0909s0060, SapurV1A.0072s0430, SapurV1A.0027s0640, SapurV1A.0326s0200, SapurV1A.0321s0040, SapurV1A.3735s0010, SapurV1A.0122s0600, SapurV1A.0828s0090, SapurV1A.0403s0020, SapurV1A.0157s0060, SapurV1A.0816s0030, SapurV1A.3294s0020, SapurV1A.0039s0140, SapurV1A.0137s0120, SapurV1A.0588s0190, SapurV1A.0534s0290, SapurV1A.0328s0030, SapurV1A.0226s0350, SapurV1A.3577s0020, SapurV1A.0189s0270, SapurV1A.0792s0010, SapurV1A.0149s0560, SapurV1A.0863s0080,
SapurV1A.0002s0240, SapurV1A.0964s0030, SapurV1A.0128s0360, SapurV1A.0071s0440, SapurV1A.0309s0260, SapurV1A.4359s0010, SapurV1A.1105s0130, SapurV1A.1406s0010, SapurV1A.0176s0330, SapurV1A.4879s0010, SapurV1A.0135s0150, SapurV1A.0039s0720, SapurV1A.0118s0460, SapurV1A.0016s1300, SapurV1A.0045s0720, SapurV1A.2273s0010, SapurV1A.3892s0010, SapurV1A.0361s0040, SapurV1A.0803s0130, SapurV1A.0015s0190, SapurV1A.0878s0120, SapurV1A.2600s0030, SapurV1A.0684s0150, SapurV1A.0484s0010, SapurV1A.0072s0310,
SapurV1A.1916s0050, SapurV1A.2376s0020, SapurV1A.0351s0050, SapurV1A.0756s0070, SapurV1A.0196s0380, SapurV1A.0773s0080, SapurV1A.0105s0340, SapurV1A.3735s0030, SapurV1A.3466s0020, SapurV1A.0021s0960, SapurV1A.0218s0310, SapurV1A.0117s0380, SapurV1A.2575s0010, SapurV1A.3068s0020, SapurV1A.0057s0470, SapurV1A.0700s0110, SapurV1A.3815s0030, SapurV1A.0327s0090, SapurV1A.3577s0010, SapurV1A.0220s0420, SapurV1A.0768s0070, SapurV1A.0118s0540, SapurV1A.0358s0040, SapurV1A.0790s0200, SapurV1A.0150s0210,
SapurV1A.0564s0020, SapurV1A.0068s0080, SapurV1A.1568s0060, SapurV1A.1205s0050, SapurV1A.0266s0290, SapurV1A.0379s0130, SapurV1A.2159s0010, SapurV1A.0001s2180, SapurV1A.0244s0080, SapurV1A.0240s0130, SapurV1A.0007s0070, SapurV1A.0102s0400, SapurV1A.0070s0340, SapurV1A.0715s0090, SapurV1A.0943s0020, SapurV1A.2968s0040, SapurV1A.6280s0010, SapurV1A.0465s0040, SapurV1A.0013s0160, SapurV1A.1640s0090, SapurV1A.1766s0020, SapurV1A.0435s0020, SapurV1A.0264s0380, SapurV1A.0155s0360, SapurV1A.0002s1090,
SapurV1A.0019s0630, SapurV1A.1073s0040, SapurV1A.0004s1070, SapurV1A.2735s0030, SapurV1A.0018s0400, SapurV1A.0164s0230, SapurV1A.0475s0120, SapurV1A.0615s0290, SapurV1A.7340s0010, SapurV1A.1375s0020, SapurV1A.0014s0920, SapurV1A.0218s0480, SapurV1A.1092s0030, SapurV1A.5175s0010, SapurV1A.3068s0010, SapurV1A.1472s0090, SapurV1A.1383s0130, SapurV1A.4099s0020, SapurV1A.0003s0310, SapurV1A.1326s0060, SapurV1A.1196s0070, SapurV1A.0522s0060, SapurV1A.1445s0030, SapurV1A.0006s0180, SapurV1A.0392s0260,
SapurV1A.0444s0210, SapurV1A.0034s0460, SapurV1A.1430s0070, SapurV1A.0554s0140, SapurV1A.0971s0030, SapurV1A.0279s0270, SapurV1A.0837s0040, SapurV1A.0039s0630, SapurV1A.0016s0260, SapurV1A.0825s0070, SapurV1A.0418s0140, SapurV1A.0867s0110, SapurV1A.0091s0170, SapurV1A.1521s0030, SapurV1A.0672s0170, SapurV1A.0384s0010, SapurV1A.0233s0310, SapurV1A.0153s0160, SapurV1A.0003s0860, SapurV1A.6524s0010, SapurV1A.1149s0040, SapurV1A.0473s0160, SapurV1A.0007s0560, SapurV1A.1666s0050, SapurV1A.0005s0910,
SapurV1A.0247s0050, SapurV1A.0171s0100, SapurV1A.0085s0460, SapurV1A.4354s0010, SapurV1A.0053s0800, SapurV1A.0477s0150, SapurV1A.1210s0080, SapurV1A.1799s0010, SapurV1A.0952s0080, SapurV1A.2125s0010, SapurV1A.1973s0010, SapurV1A.0003s1020, SapurV1A.0388s0270, SapurV1A.0087s0040, SapurV1A.0136s0100, SapurV1A.0113s0370, SapurV1A.0207s0040, SapurV1A.0088s0250, SapurV1A.0305s0070, SapurV1A.0033s0640, SapurV1A.0008s0860, SapurV1A.0703s0060, SapurV1A.0189s0330, SapurV1A.0105s0300, SapurV1A.0010s1130,
SapurV1A.0720s0160, SapurV1A.6523s0010, SapurV1A.1913s0020, SapurV1A.1218s0060, SapurV1A.3341s0010, SapurV1A.0356s0320, SapurV1A.0673s0180, SapurV1A.0001s0650, SapurV1A.1430s0080, SapurV1A.1279s0020, SapurV1A.4534s0010, SapurV1A.0319s0110, SapurV1A.0038s0910, SapurV1A.1648s0010, SapurV1A.0075s0160, SapurV1A.0384s0210, SapurV1A.0494s0100, SapurV1A.1370s0020, SapurV1A.0266s0200, SapurV1A.0082s0260, SapurV1A.0079s0250, SapurV1A.0484s0030, SapurV1A.2151s0010, SapurV1A.0999s0060, SapurV1A.0036s0460,
SapurV1A.0102s0410, SapurV1A.0045s0280, SapurV1A.0279s0390, SapurV1A.0557s0090, SapurV1A.0843s0180, SapurV1A.0037s0610, SapurV1A.0193s0070, SapurV1A.0919s0020, SapurV1A.1917s0010, SapurV1A.0870s0180, SapurV1A.1164s0020, SapurV1A.0050s0050, SapurV1A.1360s0040, SapurV1A.0033s0170, SapurV1A.0009s0590, SapurV1A.0225s0020, SapurV1A.2236s0020, SapurV1A.0559s0180, SapurV1A.0042s0040, SapurV1A.1032s0090, SapurV1A.0073s0320, SapurV1A.0826s0040, SapurV1A.0017s0960, SapurV1A.1962s0010, SapurV1A.0754s0130,
SapurV1A.0843s0160, SapurV1A.0287s0180, SapurV1A.0078s0320, SapurV1A.0495s0060, SapurV1A.0036s0450, SapurV1A.0822s0130, SapurV1A.0420s0290, SapurV1A.1491s0050, SapurV1A.0768s0180, SapurV1A.0082s0370, SapurV1A.0759s0080, SapurV1A.1878s0040, SapurV1A.0076s0010, SapurV1A.0610s0040, SapurV1A.1082s0010, SapurV1A.0081s0200, SapurV1A.0624s0140, SapurV1A.0125s0600, SapurV1A.2694s0020, SapurV1A.1240s0080, SapurV1A.0007s0720, SapurV1A.0007s0670, SapurV1A.0507s0020, SapurV1A.0542s0030, SapurV1A.0752s0130,
SapurV1A.0117s0430, SapurV1A.0690s0020, SapurV1A.0773s0090, SapurV1A.0047s0150, SapurV1A.0001s0670, SapurV1A.0176s0470, SapurV1A.3029s0020, SapurV1A.2644s0010, SapurV1A.1719s0040, SapurV1A.0518s0100, SapurV1A.0053s0200, SapurV1A.0043s0070, SapurV1A.0172s0180, SapurV1A.0119s0030, SapurV1A.3109s0020, SapurV1A.0094s0590, SapurV1A.0022s0450, SapurV1A.0032s0330, SapurV1A.2078s0010, SapurV1A.0019s0950, SapurV1A.0595s0120, SapurV1A.0114s0520, SapurV1A.0667s0210, SapurV1A.0962s0010, SapurV1A.0290s0200,
SapurV1A.2314s0010, SapurV1A.0016s0720, SapurV1A.0150s0010, SapurV1A.0383s0070, SapurV1A.0323s0160, SapurV1A.0266s0160, SapurV1A.0018s0340, SapurV1A.0269s0050, SapurV1A.0624s0130, SapurV1A.0596s0220, SapurV1A.1167s0070, SapurV1A.0266s0280, SapurV1A.1829s0020, SapurV1A.0679s0070, SapurV1A.0369s0380, SapurV1A.0171s0350, SapurV1A.0490s0080, SapurV1A.1170s0090, SapurV1A.0144s0040, SapurV1A.6537s0010, SapurV1A.0067s0130, SapurV1A.0756s0060, SapurV1A.0188s0090, SapurV1A.9106s0010, SapurV1A.0923s0110,
SapurV1A.0878s0130, SapurV1A.0265s0130, SapurV1A.0361s0190, SapurV1A.1034s0070, SapurV1A.0023s0750, SapurV1A.0366s0110, SapurV1A.0951s0050, SapurV1A.3391s0010, SapurV1A.4072s0010, SapurV1A.4021s0020, SapurV1A.8227s0010, SapurV1A.2581s0020, SapurV1A.2112s0020, SapurV1A.0387s0260, SapurV1A.3184s0010, SapurV1A.0187s0340, SapurV1A.0588s0100, SapurV1A.0925s0080, SapurV1A.0666s0140, SapurV1A.0223s0140, SapurV1A.0673s0140, SapurV1A.0473s0070, SapurV1A.0017s0550, SapurV1A.0505s0090, SapurV1A.4229s0010,
SapurV1A.0197s0220, SapurV1A.3781s0010, SapurV1A.1361s0010, SapurV1A.0019s1020, SapurV1A.0021s0140, SapurV1A.0083s0340, SapurV1A.0907s0100, SapurV1A.0030s0220, SapurV1A.0256s0250, SapurV1A.0219s0020, SapurV1A.0031s0310, SapurV1A.0790s0080, SapurV1A.0598s0150, SapurV1A.0272s0130, SapurV1A.0930s0070, SapurV1A.0148s0070, SapurV1A.0317s0060, SapurV1A.0178s0170, SapurV1A.1653s0050, SapurV1A.0060s0700, SapurV1A.3969s0010, SapurV1A.1114s0080, SapurV1A.0329s0110, SapurV1A.0087s0220, SapurV1A.1034s0060,
SapurV1A.0924s0110, SapurV1A.0417s0330, SapurV1A.0729s0050, SapurV1A.3809s0010, SapurV1A.0051s0600, SapurV1A.0554s0230, SapurV1A.0324s0170, SapurV1A.0759s0070, SapurV1A.0751s0030, SapurV1A.0549s0100, SapurV1A.0134s0350, SapurV1A.0899s0140, SapurV1A.1282s0060, SapurV1A.0010s0090, SapurV1A.0018s0170, SapurV1A.0243s0150, SapurV1A.0018s0120, SapurV1A.0651s0080, SapurV1A.0023s0880, SapurV1A.0002s1130, SapurV1A.1146s0030, SapurV1A.0043s0090, SapurV1A.0458s0220, SapurV1A.0200s0010, SapurV1A.1188s0110,
SapurV1A.2003s0070, SapurV1A.0082s0070, SapurV1A.0146s0120, SapurV1A.2407s0010, SapurV1A.0930s0090, SapurV1A.0006s0090, SapurV1A.0155s0160, SapurV1A.0292s0010, SapurV1A.1412s0090, SapurV1A.0473s0210, SapurV1A.0572s0030, SapurV1A.1043s0110, SapurV1A.1338s0020, SapurV1A.0957s0140, SapurV1A.5012s0010, SapurV1A.0047s0260, SapurV1A.1820s0050, SapurV1A.0204s0170, SapurV1A.0080s0370, SapurV1A.1010s0040, SapurV1A.0010s0160, SapurV1A.0129s0450, SapurV1A.0473s0090, SapurV1A.0317s0070, SapurV1A.0223s0150
